Organism: Homo sapiens

Components:
- ADCY3 (Adenylate cyclase type 3, UniProt O60266)
- CLCN3 (H(+)/Cl(-) exchange transporter 3, UniProt P51790)

hu.MAP: huMAP3_02700.1
Evidence: machine learning method evidence used in automatic assertion (ECO:0008004)

Complex: Predicted complex ADCY3-CLCN3
Complex Portal accession: CPX-13165